Glycolysis/gluconeogenesis in Clostridium viride DSM 6836
Subsystem of AGORA2 Clostridium viride DSM 6836, a genome-scale metabolic model of Clostridium viride DSM 6836, version 2.01. It holds 23 reactions and 27 genes.

1. alcohol dehydrogenase (ethanol), EC 1.1.1.1, 1.1.1.71
   Ethanol + Nicotinamide adenine dinucleotide <-> Acetaldehyde + proton + Nicotinamide adenine dinucleotide - reduced  (cytosol)
   Genes: (g.240353.CDS.759 or g.240353.CDS.1508 or g.240353.CDS.210 or g.240353.CDS.587 or g.240353.CDS.1144 or g.240353.CDS.888 or g.240353.CDS.1165) or (g.240353.CDS.1144 or g.240353.CDS.1165 or g.240353.CDS.888 or g.240353.CDS.587 or g.240353.CDS.1508 or g.240353.CDS.210 or g.240353.CDS.759)

2. Aldehyde Dehydrogenase (Acetaldehyde, NAD), EC 1.2.1.3, 1.2.1.5
   Acetaldehyde + Water + Nicotinamide adenine dinucleotide -> Acetate + 2 proton + Nicotinamide adenine dinucleotide - reduced  (cytosol)
   Genes: g.240353.CDS.1528

3. Acetyl Coenzyme A Synthetase, EC 6.2.1.1
   Acetate + ATP + Coenzyme A -> Acetyl-CoA + AMP + Diphosphate  (cytosol)
   Genes: g.240353.CDS.2282

4. Enolase, EC 4.2.1.11
   D-Glycerate 2-phosphate <-> Water + Phosphoenolpyruvate  (cytosol)
   Genes: g.240353.CDS.2250

5. Pyruvate Kinase, EC 2.7.1.40
   ADP + proton + Phosphoenolpyruvate -> ATP + Pyruvate  (cytosol)
   Genes: g.240353.CDS.965

6. phosphoenolpyruvate synthase, EC 2.7.9.2
   ATP + Water + Pyruvate -> AMP + 2 proton + Phosphoenolpyruvate + hydrogenphosphate  (cytosol)
   Genes: g.240353.CDS.180

7. pyruvate dehydrogenase (dihydrolipoamide dehydrogenase), EC 1.8.1.4
   dihydrolipoamide + Nicotinamide adenine dinucleotide -> proton + lipoamide + Nicotinamide adenine dinucleotide - reduced  (cytosol)
   Genes: g.240353.CDS.792 or g.240353.CDS.1763

8. Phosphoenolpyruvate Carboxykinase (GTP), EC 4.1.1.32
   GTP + Oxaloacetate -> Carbon dioxide + GDP + Phosphoenolpyruvate  (cytosol)
   Genes: g.240353.CDS.1323 or g.240353.CDS.806

9. Phosphofructokinase, EC 2.7.1.11
   ATP + D-Tagatose 6-phosphate -> ADP + proton + D-Tagatose 1,6-biphosphate  (cytosol)
   Genes: g.240353.CDS.306

10. Phosphoglycerate Mutase, EC 5.4.2.1, 5.4.2.11, 5.4.2.12
   D-Glycerate 2-phosphate <-> 3-Phospho-D-glycerate  (cytosol)
   Genes: g.240353.CDS.1827 or g.240353.CDS.2160

11. Phosphoglycerate Kinase, EC 2.7.2.3
   3-Phospho-D-glycerate + ATP <-> 3-Phospho-D-glyceroyl phosphate + ADP  (cytosol)
   Genes: g.240353.CDS.2062

12. Acylphosphatase, EC 3.6.1.7
   3-Phospho-D-glyceroyl phosphate + Water -> 3-Phospho-D-glycerate + proton + hydrogenphosphate  (cytosol)
   Genes: g.240353.CDS.488

13. Diphosphoglyceromutase, EC 5.4.2.4
   3-Phospho-D-glyceroyl phosphate <-> 2,3-bisphosphonato-D-glycerate(5-) + proton  (cytosol)
   Genes: g.240353.CDS.1719

14. Glyceraldehyde-3-Phosphate Dehydrogenase, EC 1.2.1.12, 1.2.1.59
   Glyceraldehyde 3-phosphate + Nicotinamide adenine dinucleotide + hydrogenphosphate <-> 3-Phospho-D-glyceroyl phosphate + proton + Nicotinamide adenine dinucleotide - reduced  (cytosol)
   Genes: g.240353.CDS.1216

15. Phosphoglucomutase, EC 5.4.2.2, 5.4.2.5, 5.4.2.8
   D-Glucose 1-phosphate <-> D-Glucose 6-phosphate  (cytosol)

16. alpha-D-Glucose 6-phosphate ketol-isomerase, EC 5.3.1.9
   D-Glucose 6-phosphate <-> beta-D-glucose 6-phosphate  (cytosol)
   Genes: g.240353.CDS.1699

17. beta-D-Glucose 6-phosphate ketol-isomerase, EC 5.3.1.9
   beta-D-glucose 6-phosphate <-> D-Fructose 6-phosphate  (cytosol)
   Genes: g.240353.CDS.1699

18. Phosphofructokinase, EC 2.7.1.11
   ATP + D-Fructose 6-phosphate -> ADP + D-Fructose 1,6-bisphosphate + proton  (cytosol)
   Genes: g.240353.CDS.306

19. Fructose-Bisphosphate Aldolase, EC 4.1.2.13
   D-Fructose 1,6-bisphosphate <-> Dihydroxyacetone phosphate + Glyceraldehyde 3-phosphate  (cytosol)
   Genes: g.240353.CDS.172

20. Triose-Phosphate Isomerase, EC 5.3.1.1
   Dihydroxyacetone phosphate <-> Glyceraldehyde 3-phosphate  (cytosol)
   Genes: g.240353.CDS.2017

21. Fructose-Bisphosphatase, EC 3.1.3.11
   D-Fructose 1,6-bisphosphate + Water -> D-Fructose 6-phosphate + hydrogenphosphate  (cytosol)
   Genes: g.240353.CDS.760

22. Glucose-6-Phosphate Isomerase, EC 5.3.1.9
   D-Glucose 6-phosphate <-> D-Fructose 6-phosphate  (cytosol)
   Genes: g.240353.CDS.1699

23. D-Glyceraldehyde:NAD+ Oxidoreductase Ec:1.2.1.3
   D-Glyceraldehyde + Water + Nicotinamide adenine dinucleotide <-> D-glycerate + 2 proton + Nicotinamide adenine dinucleotide - reduced  (cytosol)
   Genes: g.240353.CDS.1528

Genes: g.240353.CDS.2282, g.240353.CDS.488, g.240353.CDS.759, g.240353.CDS.1508, g.240353.CDS.210, g.240353.CDS.587, g.240353.CDS.1144, g.240353.CDS.888, g.240353.CDS.1165, g.240353.CDS.1528, g.240353.CDS.1719, g.240353.CDS.2250, g.240353.CDS.172, g.240353.CDS.760, g.240353.CDS.1699, g.240353.CDS.1216, g.240353.CDS.792, g.240353.CDS.1763, g.240353.CDS.1323, g.240353.CDS.806, g.240353.CDS.306, g.240353.CDS.2062, g.240353.CDS.1827, g.240353.CDS.2160, g.240353.CDS.180, g.240353.CDS.965, g.240353.CDS.2017